MapMan bin: DNA damage response > base excision repair (BER) > apurinic/apyrimidinic (AP) endonuclease activities
Species: Physcomitrium patens
Database: MapMan bin assignment (MapMan store resource 542)
Identifier: 14.5.10
Parent bin: DNA damage response > base excision repair (BER)
Child terms with annotated genes: DNA damage response > base excision repair (BER) > apurinic/apyrimidinic (AP) endonuclease activities > AP-endonuclease (APE1) (1); DNA damage response > base excision repair (BER) > apurinic/apyrimidinic (AP) endonuclease activities > AP-endonuclease (APE2) (2); DNA damage response > base excision repair (BER) > apurinic/apyrimidinic (AP) endonuclease activities > AP-endonuclease (ARP) (1)

DNA damage response > base excision repair (BER) > apurinic/apyrimidinic (AP) endonuclease activities > AP-endonuclease (APE1) (1):
- pp3c24_19470v3.1

DNA damage response > base excision repair (BER) > apurinic/apyrimidinic (AP) endonuclease activities > AP-endonuclease (APE2) (2):
pp3c17_13320v3.1, pp3c3_16930v3.1

DNA damage response > base excision repair (BER) > apurinic/apyrimidinic (AP) endonuclease activities > AP-endonuclease (ARP) (1):
pp3c14_3710v3.1
